A KEGG organism pathway
Organism: Spiroplasma helicoides (Prokaryotes > Bacteria > Mycoplasmatota > Spiroplasma)
Genes are placed on KEGG's reference pathway by orthology. The organism may not use every step.

## Interactions and regulation (reference wiring, genes placed by orthology)
* Orthophosphate is linked to the complex of pstB + pstA + pstS (relation type not given).
* Orthophosphoric monoester is linked to phnE (relation type not given).
* Spermidine/Putrescine is linked to the complex of potA + potB + potC (relation type not given).
* Oligopeptide is linked to the complex of oppF + oppD + oppC + oppB + oppA (relation type not given).
* Adenosine/Inosine/Uridine is linked to the complex of SHELI_v1c06300 [bmpA] + SHELI_v1c06280 [nupB] (relation type not given).
* AI-2/D-Ribose/D-Xylose is linked to the complex of rbsA + rbsC + rbsB (relation type not given).
* Biotin is linked to the complex of cbiQ + cbiO (relation type not given).

## Genes
* pstB (SHELI_v1c07590): phosphate ABC transporter ATP-binding protein [K02036; EC 7.3.2.1]
* pstA (SHELI_v1c07600): phosphate transport system permease protein [K02037, K02038]
* pstS (SHELI_v1c07610): phosphate transport system substrate-binding protein [K02040]
* phnE (SHELI_v1c06900): phosphonate transport system permease protein [K02042]
* rbsD (SHELI_v1c09600): D-ribose pyranase [K06726; EC 5.4.99.62]
* SHELI_v1c06300: ribose/galactose ABC transporter substrate-binding protein [K07335]
* rbsB (SHELI_v1c09570): ribose transport system substrate-binding protein [K10439]
* rbsC (SHELI_v1c09580): ribose transport system permease protein [K10440]
* rbsA (SHELI_v1c09590): ribose ABC transporter ATP-binding protein [K10441; EC 7.5.2.7]
* oppF (SHELI_v1c05030): oligopeptide transport system ATP-binding protein [K10823]
* potC (SHELI_v1c01410): spermidine/putrescine transport system permease protein [K11070]
* potB (SHELI_v1c01400): spermidine/putrescine transport system permease protein [K11071]
* potA (SHELI_v1c01390): spermidine/putrescine ABC transporter ATP-binding protein [K11072; EC 7.6.2.11]
* oppA (SHELI_v1c05080): oligopeptide ABC transporter substrate-binding protein [K15580]
* oppA (SHELI_v1c05100): oligopeptide ABC transporter substrate-binding protein [K15580]
* oppA (SHELI_v1c09700): oligopeptide ABC transporter substrate-binding protein [K15580]
* oppB (SHELI_v1c05000): oligopeptide transport system permease protein [K15581]
* oppB (SHELI_v1c09690): oligopeptide transport system permease protein [K15581]
* oppC (SHELI_v1c05010): oligopeptide transport system permease protein [K15582]
* oppC (SHELI_v1c09680): oligopeptide transport system permease protein [K15582]
* oppD (SHELI_v1c05020): oligopeptide transport system ATP-binding protein [K15583]
* oppD (SHELI_v1c09670): oligopeptide transport system ATP-binding protein [K15583]
* cbiQ (SHELI_v1c08400): energy-coupling factor transport system permease protein [K16785]
* cbiO (SHELI_v1c08420): energy-coupling factor transport system ATP-binding protein [K16786; EC 7.-.-.-]
* cbiO (SHELI_v1c08410): energy-coupling factor transport system ATP-binding protein [K16787; EC 7.-.-.-]
* SHELI_v1c06280: ribose/galactose ABC transporter permease [K23535]

Name of this pathway: ABC transporters - Spiroplasma helicoides
KEGG pathway shj02010
Class: Environmental Information Processing > Membrane transport

The ATP-binding cassette (ABC) transporters form one of the largest known protein families, and are widespread in bacteria, archaea, and eukaryotes. They couple ATP hydrolysis to active transport of a wide variety of substrates such as ions, sugars, lipids, sterols, peptides, proteins, and drugs. The structure of a prokaryotic ABC transporter usually consists of three components; typically two integral membrane proteins each having six transmembrane segments, two peripheral proteins that bind and hydrolyze ATP, and a periplasmic (or lipoprotein) substrate-binding protein. Many of the genes for the three components form operons as in fact observed in many bacterial and archaeal genomes. On the other hand, in a typical eukaryotic ABC transporter, the membrane spanning protein and the ATP-binding protein are fused, forming a multi-domain protein with the membrane-spanning domain (MSD) and the nucleotide-binding domain (NBD).
